KBase model GCF_000499765.1: Valine, leucine and isoleucine biosynthesis
Organism: Methanobacterium sp. MB1
8 reactions and 9 genes.
The model file names no subsystems; reactions are grouped by the subsystem or pathway that their identifiers have in BiGG, VMH, KEGG or MetaCyc, so a group may be only a fragment of its pathway.

1. acetyl-CoA:3-methyl-2-oxobutanoate C-acetyltransferase (thioester-hydrolysing, carboxymethyl-forming), EC 2.3.3.13, 4.1.3.12
   H2O + Acetyl-CoA + 3-Methyl-2-oxobutanoate -> CoA + H+ + 2-Isopropylmalate  (cytosol)
   Genes: MBMB1_RS00075 and MBMB1_RS01650

2. 2-Isopropylmalate hydro-lyase, EC 4.2.1.33
   2-Isopropylmalate <-> H2O + 2-Isopropylmaleate  (cytosol)
   Genes: MBMB1_RS09505 or (MBMB1_RS09510 and MBMB1_RS01410) or (MBMB1_RS09505 and MBMB1_RS09510 and MBMB1_RS01410)

3. 3-Isopropylmalate hydro-lyase, EC 4.2.1.33
   3-Isopropylmalate <-> H2O + 2-Isopropylmaleate  (cytosol)
   Genes: MBMB1_RS09505 or (MBMB1_RS09510 and MBMB1_RS01410) or (MBMB1_RS09505 and MBMB1_RS09510 and MBMB1_RS01410)

4. (S)-2-Aceto-2-hydroxybutanoate:NADP+ oxidoreductase (isomerizing), EC 1.1.1.86, 5.4.99.3
   2-Aceto-2-hydroxybutanoate <-> (R)-3-Hydroxy-3-methyl-2-oxopentanoate  (cytosol)
   Genes: MBMB1_RS10000

5. (R)-2,3-Dihydroxy-3-methylpentanoate:NADP+ oxidoreductase (isomerizing), EC 1.1.1.86
   NADP + 2,3-Dihydroxy-3-methylvalerate <-> NADPH + H+ + (R)-3-Hydroxy-3-methyl-2-oxopentanoate  (cytosol)
   Genes: MBMB1_RS10000

6. 3-Isopropylmalate:NAD+ oxidoreductase, EC 1.1.1.85
   NAD + 3-Isopropylmalate <-> NADH + H+ + 2-isopropyl-3-oxosuccinate  (cytosol)
   Genes: MBMB1_RS06800 and MBMB1_RS09500

7. (R)-2,3-Dihydroxy-3-methylpentanoate hydro-lyase, EC 4.2.1.9
   2,3-Dihydroxy-3-methylvalerate -> H2O + 3MOP  (cytosol)
   Genes: MBMB1_RS10040

8. (R)-2,3-Dihydroxy-3-methylbutanoate:NADP+ oxidoreductase (isomerizing), EC 1.1.1.86
   NADP + 2,3-Dihydroxy-isovalerate <-> NADPH + H+ + 2-Oxo-3-hydroxyisovalerate  (cytosol)
   Genes: MBMB1_RS10000

Genes: MBMB1_RS00075, MBMB1_RS01650, MBMB1_RS10000, MBMB1_RS09505, MBMB1_RS09510, MBMB1_RS01410, MBMB1_RS06800, MBMB1_RS09500, MBMB1_RS10040